A KEGG organism pathway
Organism: Aequorivita iocasae (Prokaryotes > Bacteria > Bacteroidota > Aequorivita)
Genes are placed on KEGG's reference pathway by orthology. The organism may not use every step.

## Reactions
L-Tyrosine => L-Tyrosyl-tRNA(Tyr). ATP + L-Tyrosine + tRNA(Tyr) <=> AMP + Diphosphate + L-Tyrosyl-tRNA(Tyr) (R02918, EC 6.1.1.1). Catalysed by tyrosyl-tRNA synthetase: JK629_03395.
L-Alanine => L-Alanyl-tRNA. ATP + L-Alanine + tRNA(Ala) <=> AMP + Diphosphate + L-Alanyl-tRNA (R03038, EC 6.1.1.7). Catalysed by alanyl-tRNA synthetase: alaS (JK629_08235).
L-Arginine => L-Arginyl-tRNA(Arg). ATP + L-Arginine + tRNA(Arg) <=> AMP + Diphosphate + L-Arginyl-tRNA(Arg) (R03646, EC 6.1.1.19). Catalysed by arginyl-tRNA synthetase: JK629_02150.
L-Asparagine => L-Asparaginyl-tRNA(Asn). ATP + L-Asparagine + tRNA(Asn) <=> AMP + Diphosphate + L-Asparaginyl-tRNA(Asn) (R03648, EC 6.1.1.22). Catalysed by asparaginyl-tRNA synthetase: asnS (JK629_06100).
L-Cysteine => L-Cysteinyl-tRNA(Cys). ATP + L-Cysteine + tRNA(Cys) <=> AMP + Diphosphate + L-Cysteinyl-tRNA(Cys) (R03650, EC 6.1.1.16). Catalysed by cysteinyl-tRNA synthetase: JK629_01880.
L-Glutamine => Glutaminyl-tRNA. ATP + L-Glutamine + tRNA(Gln) <=> AMP + Diphosphate + Glutaminyl-tRNA (R03652, EC 6.1.1.18). Catalysed by glutaminyl-tRNA synthetase: JK629_05000.
Glycine => Glycyl-tRNA(Gly). ATP + Glycine + tRNA(Gly) <=> AMP + Diphosphate + Glycyl-tRNA(Gly) (R03654, EC 6.1.1.14). Catalysed by glycyl-tRNA synthetase: JK629_03645.
L-Histidine => L-Histidyl-tRNA(His). ATP + L-Histidine + tRNA(His) <=> AMP + Diphosphate + L-Histidyl-tRNA(His) (R03655, EC 6.1.1.21). Catalysed by histidyl-tRNA synthetase: JK629_14845.
L-Isoleucine => L-Isoleucyl-tRNA(Ile). ATP + L-Isoleucine + tRNA(Ile) <=> AMP + Diphosphate + L-Isoleucyl-tRNA(Ile) (R03656, EC 6.1.1.5). Catalysed by isoleucyl-tRNA synthetase: JK629_04090.
L-Leucine => L-Leucyl-tRNA. ATP + L-Leucine + tRNA(Leu) <=> AMP + Diphosphate + L-Leucyl-tRNA (R03657, EC 6.1.1.4). Catalysed by leucyl-tRNA synthetase: JK629_03450.
L-Lysine => L-Lysyl-tRNA. ATP + L-Lysine + tRNA(Lys) <=> AMP + Diphosphate + L-Lysyl-tRNA (R03658, EC 6.1.1.6). Catalysed by lysyl-tRNA synthetase, class II: lysS (JK629_02815).
L-Methionine => L-Methionyl-tRNA. ATP + L-Methionine + tRNA(Met) <=> AMP + Diphosphate + L-Methionyl-tRNA (R03659, EC 6.1.1.10). Catalysed by methionyl-tRNA synthetase: metG (JK629_04600).
L-Methionyl-tRNA + 10-Formyltetrahydrofolate <=> Tetrahydrofolate + N-Formylmethionyl-tRNA (R03940, EC 2.1.2.9). Catalysed by methionyl-tRNA formyltransferase: JK629_14800.
L-Phenylalanine => L-Phenylalanyl-tRNA(Phe). ATP + L-Phenylalanine + tRNA(Phe) <=> AMP + Diphosphate + L-Phenylalanyl-tRNA(Phe) (R03660, EC 6.1.1.20). Catalysed by phenylalanyl-tRNA synthetase alpha chain: pheS (JK629_05230); phenylalanyl-tRNA synthetase beta chain: JK629_15090.
L-Proline => L-Prolyl-tRNA(Pro). ATP + L-Proline + tRNA(Pro) <=> AMP + Diphosphate + L-Prolyl-tRNA(Pro) (R03661, EC 6.1.1.15). Catalysed by prolyl-tRNA synthetase: JK629_01860.
L-Serine => L-Seryl-tRNA(Ser). ATP + L-Serine + tRNA(Ser) <=> AMP + Diphosphate + L-Seryl-tRNA(Ser) (R03662, EC 6.1.1.11). Catalysed by seryl-tRNA synthetase: serS (JK629_05905).
L-Threonine => L-Threonyl-tRNA(Thr). ATP + L-Threonine + tRNA(Thr) <=> AMP + Diphosphate + L-Threonyl-tRNA(Thr) (R03663, EC 6.1.1.3). Catalysed by threonyl-tRNA synthetase: thrS (JK629_10205).
L-Tryptophan => L-Tryptophanyl-tRNA(Trp). ATP + L-Tryptophan + tRNA(Trp) <=> AMP + Diphosphate + L-Tryptophanyl-tRNA(Trp) (R03664, EC 6.1.1.2). Catalysed by tryptophanyl-tRNA synthetase: trpS (JK629_05670).
L-Valine => L-Valyl-tRNA(Val). ATP + L-Valine + tRNA(Val) <=> AMP + Diphosphate + L-Valyl-tRNA(Val) (R03665, EC 6.1.1.9). Catalysed by valyl-tRNA synthetase: JK629_01230.
L-Aspartate => L-Aspartyl-tRNA(Asp). tRNA(Asp) + L-Aspartate + ATP <=> L-Aspartyl-tRNA(Asp) + Diphosphate + AMP (R05577, EC 6.1.1.12). Catalysed by aspartyl-tRNA synthetase: aspS (JK629_05995).
L-Glutamate => L-Glutamyl-tRNA(Glu). tRNA(Glu) + L-Glutamate + ATP <=> L-Glutamyl-tRNA(Glu) + Diphosphate + AMP (R05578, EC 6.1.1.17). Catalysed by glutamyl-tRNA synthetase: JK629_04970.
L-Serine => L-Seryl-tRNA(Sec). ATP + L-Serine + tRNA(Sec) <=> AMP + Diphosphate + L-Seryl-tRNA(Sec) (R08218, EC 6.1.1.11). Catalysed by seryl-tRNA synthetase: serS.

## Other genes on the map
JK629_05490: tRNA-Ala [K14218]
JK629_10220: tRNA-Ala [K14218]
JK629_12060: tRNA-Ala [K14218]
JK629_04530: tRNA-Arg [K14219]
JK629_01090: tRNA-Arg [K14219]
JK629_08520: tRNA-Arg [K14219]
JK629_13000: tRNA-Arg [K14219]
JK629_04520: tRNA-Asn [K14220]
JK629_03255: tRNA-Asp [K14221]
JK629_05010: tRNA-Cys [K14222]
JK629_06210: tRNA-Gln [K14223]
JK629_01855: tRNA-Glu [K14224]
JK629_03025: tRNA-Gly [K14225]
JK629_09380: tRNA-Gly [K14225]
JK629_00035: tRNA-His [K14226]
JK629_10215: tRNA-Ile [K14227]
JK629_12055: tRNA-Ile [K14227]
JK629_03020: tRNA-Leu [K14228]
JK629_06955: tRNA-Leu [K14228]
JK629_10115: tRNA-Leu [K14228]
JK629_05875: tRNA-Leu [K14228]
JK629_10120: tRNA-Lys [K14229]
JK629_05140: tRNA-Ile [K14230]
JK629_06905: tRNA-Met [K14230]
JK629_14825: tRNA-Met [K14230]
JK629_02275: tRNA-Phe [K14231]
JK629_12995: tRNA-Pro [K14232]
JK629_10905: tRNA-Pro [K14232]
JK629_12990: tRNA-Ser [K14233]
JK629_06060: tRNA-Ser [K14233]
JK629_14145: tRNA-Ser [K14233]
JK629_09370: tRNA-Thr [K14234]
JK629_09385: tRNA-Thr [K14234]
JK629_09395: tRNA-Trp [K14235]
JK629_09375: tRNA-Tyr [K14236]
JK629_02680: tRNA-Val [K14237]
JK629_02690: tRNA-Val [K14237]

The pathway described above: Aminoacyl-tRNA biosynthesis - Aequorivita iocasae
KEGG pathway aic00970
Class: Genetic Information Processing > Translation
